A KEGG organism pathway
Organism: Cellvibrio japonicus (Prokaryotes > Bacteria > other Gammaproteobacteria > Cellvibrio)
Derived from the reference map by orthology, which does not show that the pathway is active here.

Reaction sequence 1:
(1) D-Glucuronate <=> D-Fructuronate (R01482, EC 5.3.1.12). Catalysed by glucuronate isomerase: uxaC (CJA_2772).
(2) D-Fructuronate <=> D-Mannonate. D-Mannonate + NAD+ <=> D-Fructuronate + NADH + H+ (R02454, EC 1.1.1.57). Catalysed by fructuronate reductase: CJA_0180.
(3) D-Mannonate <=> 2-Dehydro-3-deoxy-D-gluconate. D-Mannonate <=> 2-Dehydro-3-deoxy-D-gluconate + H2O (R05606, EC 4.2.1.8). Catalysed by mannonate dehydratase: uxuA (CJA_1109); mannonate dehydratase: rspA (CJA_3069).
(4) 2-Dehydro-3-deoxy-D-gluconate <=> 2-Dehydro-3-deoxy-6-phospho-D-gluconate. ATP + 2-Dehydro-3-deoxy-D-gluconate <=> ADP + 2-Dehydro-3-deoxy-6-phospho-D-gluconate (R01541, EC 2.7.1.45). Catalysed by 2-dehydro-3-deoxygluconokinase: kdgK (CJA_0179).
(5) 2-Dehydro-3-deoxy-6-phospho-D-gluconate <=> Pyruvate + D-Glyceraldehyde 3-phosphate. 2-Dehydro-3-deoxy-6-phospho-D-gluconate <=> D-Glyceraldehyde 3-phosphate + Pyruvate (R05605, EC 4.1.2.14). Catalysed by 2-dehydro-3-deoxyphosphogluconate aldolase / (4S)-4-hydroxy-2-oxoglutarate aldolase: kdgA (CJA_1352).

Further reactions:
* UDP-glucose <=> UDP-glucuronate. UDP-glucose + H2O + 2 NAD+ <=> UDP-glucuronate + 2 NADH + 2 H+ (R00286, EC 1.1.1.22). Catalysed by UDPglucose 6-dehydrogenase: CJA_3434.
* D-Xylulose <=> D-Xylulose 5-phosphate. ATP + D-Xylulose <=> ADP + D-Xylulose 5-phosphate (R01639, EC 2.7.1.17). Catalysed by xylulokinase: CJA_3062.
* Pectin => Pectate. Pectin + n H2O <=> n Methanol + Pectate (R02362, EC 3.1.1.11). Catalysed by pectinesterase: pme8C (CJA_0181).
* D-Glucose 1-phosphate => UDP-glucose. UTP + D-Glucose 1-phosphate <=> Diphosphate + UDP-glucose (R00289, EC 2.7.7.9). Catalysed by UTP--glucose-1-phosphate uridylyltransferase: galU (CJA_2116).
* D-Galacturonate <=> D-Tagaturonate (R01983, EC 5.3.1.12). Catalysed by glucuronate isomerase: uxaC.
* D-Altronate => 2-Dehydro-3-deoxy-D-gluconate. D-Altronate <=> 2-Dehydro-3-deoxy-D-gluconate + H2O (R01540, EC 4.2.1.7). Catalysed by altronate dehydratase large subunit: uxaA (CJA_1137).
* D-Xylose => D-Xylonolactone. D-Xylose + NAD+ <=> D-Xylonolactone + NADH + H+ (R01429, EC 1.1.1.175). Catalysed by D-xylose 1-dehydrogenase: CJA_2776.
* D-Xylose <=> D-Xylulose (R01432, EC 5.3.1.5). Catalysed by xylose isomerase: xylA (CJA_3061).
* Pectate => 4-(4-Deoxy-alpha-D-gluc-4-enuronosyl)-D-galacturonate. Pectate <=> 4-(4-Deoxy-alpha-D-gluc-4-enuronosyl)-D-galacturonate + Pectate (R02361, EC 4.2.2.2). Catalysed by pectate lyase: pme8A (CJA_0041), pel1D (CJA_0042), pel1F (CJA_0045), pel1E (CJA_0053), pel1B (CJA_0533), pelC (CJA_1277), pel1G (CJA_3120).
* 5-Dehydro-4-deoxy-D-glucuronate <=> (4S)-4,6-Dihydroxy-2,5-dioxohexanoate (R04383, EC 5.3.1.17). Catalysed by 4-deoxy-L-threo-5-hexosulose-uronate ketol-isomerase: CJA_0169.
* D-Ribulose 5-phosphate <=> D-Xylulose 5-phosphate (R01529, EC 5.1.3.1). Catalysed by ribulose-phosphate 3-epimerase: rpe (CJA_2666).
* D-Ribulose <=> D-Ribulose 5-phosphate. ATP + D-Ribulose <=> ADP + D-Ribulose 5-phosphate (R01526, EC 2.7.1.16). Catalysed by L-ribulokinase: araB (CJA_3017).
* L-Arabinose <=> L-Ribulose (R01761, EC 5.3.1.4). Catalysed by L-arabinose isomerase: CJA_3015.
* L-Ribulose <=> L-Ribulose 5-phosphate. ATP + L-Ribulose <=> ADP + L-Ribulose 5-phosphate (R02439, EC 2.7.1.16). Catalysed by L-ribulokinase: araB.
* L-Ribulose 5-phosphate <=> D-Xylulose 5-phosphate (R05850, EC 5.1.3.4). Catalysed by L-ribulose-5-phosphate 4-epimerase: CJA_3016.

Compounds on the reference map, across all species:
Pyruvate; 2-Oxoglutarate; UDP-glucose; D-Glucose 1-phosphate; Glycerone phosphate; Glycerol; UDP-glucuronate; D-Xylose; D-Glucuronate; D-Ribulose 5-phosphate; 2-Dehydro-3-deoxy-D-gluconate; D-Arabinose; D-Xylulose 5-phosphate; L-Arabinose; Glycolaldehyde; D-Ribulose; D-Xylulose; L-Xylulose; D-Galacturonate; Xylitol; 2,5-Dioxopentanoate; Pectate; Ribitol; D-Lyxose; D-Xylonate; L-Ribulose; D-Mannonate; L-Arabitol; D-Tagaturonate; 3-Dehydro-L-gulonate; Pectin; CDP-ribitol; L-Gulonate; D-Altronate; D-Fructuronate; D-Ribitol 5-phosphate; L-Ribulose 5-phosphate; L-Lyxose; D-Arabitol; D-Xylonolactone; Digalacturonate; L-Glyceraldehyde; D-Xylono-1,4-lactone; beta-D-Glucuronoside; L-Xylulose 5-phosphate; 2-Dehydro-3-deoxy-D-xylonate; 5-Dehydro-4-deoxy-D-glucuronate; (4S)-4,6-Dihydroxy-2,5-dioxohexanoate; (4R,5S)-4,5,6-Trihydroxy-2,3-dioxohexanoate; D-Glucuronate 1-phosphate; L-Xylonate; L-Lyxonate; 4-(4-Deoxy-alpha-D-gluc-4-enuronosyl)-D-galacturonate; L-Xylulose 1-phosphate; 3-Dehydro-L-gulonate 6-phosphate; L-Galactonate; 2-Dehydro-3-deoxy-L-galactonate; 3,6-Anhydro-alpha-L-galactopyranose; 3,6-Anhydro-L-galactonate; D-Ribulose 1-phosphate; 4-Deoxy-L-threo-hex-4-enopyranuronate

The pathway described above: Pentose and glucuronate interconversions - Cellvibrio japonicus
KEGG pathway cja00040
Class: Metabolism > Carbohydrate metabolism

Modules complete in this genome:
* Glucuronate degradation, glucuronate => pyruvate + glyceraldehyde-3P (M00061)

Related pathways:
* Glycolysis / Gluconeogenesis; Citrate cycle (TCA cycle); Pentose phosphate pathway; Galactose metabolism; Ascorbate and aldarate metabolism; Amino sugar and nucleotide sugar metabolism; Glycerolipid metabolism; Inositol phosphate metabolism; Riboflavin metabolism
